# Photosynthesis > photophosphorylation > chlororespiration > NADH dehydrogenase-like (NDH) complex > subcomplex A

Organism: Punica granatum
Source: MapMan bin assignment (PLAZA 5.0)

Photosynthesis > photophosphorylation > chlororespiration > NADH dehydrogenase-like (NDH) complex > subcomplex A > component NdhH (1):
- PGR111G0062

Photosynthesis > photophosphorylation > chlororespiration > NADH dehydrogenase-like (NDH) complex > subcomplex A > component NdhI (1):
PGR111G0107

Photosynthesis > photophosphorylation > chlororespiration > NADH dehydrogenase-like (NDH) complex > subcomplex A > component NdhJ (1):
PGR111G0105

Photosynthesis > photophosphorylation > chlororespiration > NADH dehydrogenase-like (NDH) complex > subcomplex A > component NdhK (1):
- PGR111G0012

Photosynthesis > photophosphorylation > chlororespiration > NADH dehydrogenase-like (NDH) complex > subcomplex A > component NdhL (1):
PGR004G1414

Photosynthesis > photophosphorylation > chlororespiration > NADH dehydrogenase-like (NDH) complex > subcomplex A > component NdhM (1):
PGR044G1698

Photosynthesis > photophosphorylation > chlororespiration > NADH dehydrogenase-like (NDH) complex > subcomplex A > component NdhN (1):
PGR042G3056

Photosynthesis > photophosphorylation > chlororespiration > NADH dehydrogenase-like (NDH) complex > subcomplex A > component NdhO (1):
- PGR119G2133

Identifier: 1.1.8.1.2
Parent bin: Photosynthesis > photophosphorylation > chlororespiration > NADH dehydrogenase-like (NDH) complex
Child terms with annotated genes: Photosynthesis > photophosphorylation > chlororespiration > NADH dehydrogenase-like (NDH) complex > subcomplex A > component NdhH (1); Photosynthesis > photophosphorylation > chlororespiration > NADH dehydrogenase-like (NDH) complex > subcomplex A > component NdhI (1); Photosynthesis > photophosphorylation > chlororespiration > NADH dehydrogenase-like (NDH) complex > subcomplex A > component NdhJ (1); Photosynthesis > photophosphorylation > chlororespiration > NADH dehydrogenase-like (NDH) complex > subcomplex A > component NdhK (1); Photosynthesis > photophosphorylation > chlororespiration > NADH dehydrogenase-like (NDH) complex > subcomplex A > component NdhL (1); Photosynthesis > photophosphorylation > chlororespiration > NADH dehydrogenase-like (NDH) complex > subcomplex A > component NdhM (1); Photosynthesis > photophosphorylation > chlororespiration > NADH dehydrogenase-like (NDH) complex > subcomplex A > component NdhN (1); Photosynthesis > photophosphorylation > chlororespiration > NADH dehydrogenase-like (NDH) complex > subcomplex A > component NdhO (1)
